A KEGG organism pathway
Organism: Ursus americanus (American black bear) (Eukaryotes > Animals > Mammals > Carnivora)
Genes are placed on KEGG's reference pathway by orthology. The organism may not use every step.

Genes
- CDK7 (123800225): cyclin-dependent kinase 7 isoform X1 [K02202; EC 2.7.11.22, 2.7.11.23]
- POLE (123803883): LOW QUALITY PROTEIN: DNA polymerase epsilon catalytic subunit A [K02324; EC 2.7.7.7]
- POLE2 (123793360): DNA polymerase epsilon subunit 2 isoform X1 [K02325; EC 2.7.7.7]
- POLE3 (123788046): DNA polymerase epsilon subunit 3 [K02326; EC 2.7.7.7]
- POLD1 (123778038): DNA polymerase delta catalytic subunit [K02327; EC 2.7.7.7]
- POLD2 (123789457): DNA polymerase delta subunit 2 [K02328]
- POLR2A (123792144): DNA-directed RNA polymerase II subunit RPB1 [K03006; EC 2.7.7.6]
- POLR2L (123775518): DNA-directed RNA polymerases I, II, and III subunit RPABC5 [K03007]
- POLR2J (123777256): DNA-directed RNA polymerase II subunit RPB11-a [K03008]
- 123793553: DNA-directed RNA polymerases I, II, and III subunit RPABC4-like [K03009]
- POLR2K (123797841): DNA-directed RNA polymerases I, II, and III subunit RPABC4 [K03009]
- POLR2B (123804059): DNA-directed RNA polymerase II subunit RPB2 isoform X1 [K03010; EC 2.7.7.6]
- POLR2C (123798447): DNA-directed RNA polymerase II subunit RPB3 [K03011]
- POLR2D (123779503): DNA-directed RNA polymerase II subunit RPB4 [K03012]
- POLR2E (123794041): DNA-directed RNA polymerases I, II, and III subunit RPABC1 [K03013]
- POLR2F (123780800): DNA-directed RNA polymerases I, II, and III subunit RPABC2 [K03014]
- POLR2G (123789810): DNA-directed RNA polymerase II subunit RPB7 [K03015]
- POLR2H (123778928): DNA-directed RNA polymerases I, II, and III subunit RPABC3 [K03016]
- POLR2I (123793917): DNA-directed RNA polymerase II subunit RPB9 [K03017]
- GTF2H1 (123799503): general transcription factor IIH subunit 1 isoform X1 [K03141]
- 123800234: general transcription factor IIH subunit 2 [K03142]
- GTF2H3 (123779959): general transcription factor IIH subunit 3 isoform X1 [K03143]
- GTF2H4 (123794268): general transcription factor IIH subunit 4 [K03144]
- POLD3 (123804185): DNA polymerase delta subunit 3 isoform X1 [K03504]
- POLD4 (123778407): DNA polymerase delta subunit 4 isoform X1 [K03505]
- POLE4 (123786095): DNA polymerase epsilon subunit 4 isoform X1 [K03506; EC 2.7.7.7]
- RBX1 (123780699): E3 ubiquitin-protein ligase RBX1 [K03868; EC 2.3.2.32]
- PCNA (123799561): proliferating cell nuclear antigen [K04802]
- CCNH (123791500): cyclin-H isoform X1 [K06634]
- RPA1 (123776900): replication protein A 70 kDa DNA-binding subunit isoform X1 [K07466]
- DDB2 (123785020): DNA damage-binding protein 2 isoform X1 [K10140]
- ERCC8 (123790168): DNA excision repair protein ERCC-8 isoform X1 [K10570]
- CUL4A (123776747): cullin-4A isoform X1 [K10609]
- 123787927: cullin-4B-like [K10609]
- CUL4B (123796541): cullin-4B [K10609]
- DDB1 (123785111): DNA damage-binding protein 1 [K10610]
- RPA2 (123782338): replication protein A 32 kDa subunit [K10739]
- RPA3 (123789246): replication protein A 14 kDa subunit [K10740]
- RPA4 (123787637): LOW QUALITY PROTEIN: replication protein A 30 kDa subunit [K10741]
- LIG1 (123776290): LOW QUALITY PROTEIN: DNA ligase 1 [K10747; EC 6.5.1.1, 6.5.1.6, 6.5.1.7]
- RFC1 (123775408): replication factor C subunit 1 isoform X1 [K10754]
- RFC2 (123784729): replication factor C subunit 2 [K10755]
- RFC4 (123801270): replication factor C subunit 4 [K10755]
- RFC5 (123788304): replication factor C subunit 5 isoform X1 [K10756]
- RFC3 (123791920): replication factor C subunit 3 [K10756]
- XPC (123802060): DNA repair protein complementing XP-C cells [K10838]
- RAD23A (123777719): UV excision repair protein RAD23 homolog A isoform X1 [K10839]
- RAD23B (123781012): UV excision repair protein RAD23 homolog B [K10839]
- CETN2 (123786533): centrin-2 [K10840]
- ERCC6 (123800283): DNA excision repair protein ERCC-6 isoform X1 [K10841]
- MNAT1 (123800678): CDK-activating kinase assembly factor MAT1 [K10842]
- ERCC3 (123779496): general transcription and DNA repair factor IIH helicase subunit XPB [K10843; EC 5.6.2.4]
- ERCC2 (123800369): general transcription and DNA repair factor IIH helicase subunit XPD isoform X1 [K10844; EC 5.6.2.3]
- GTF2H5 (123797490): general transcription factor IIH subunit 5 [K10845]
- ERCC5 (123802226): DNA excision repair protein ERCC-5 isoform X1 [K10846]
- XPA (123781141): DNA repair protein complementing XP-A cells [K10847]
- ERCC4 (123778598): DNA repair endonuclease XPF isoform X1 [K10848; EC 3.1.-.-]
- ERCC1 (123800131): DNA excision repair protein ERCC-1 isoform X1 [K10849]
- POLR2M (123785871): DNA-directed RNA polymerase II subunit GRINL1A [K21987]
- UVSSA (123777834): UV-stimulated scaffold protein A isoform X1 [K23720]

This pathway is Nucleotide excision repair - Ursus americanus (American black bear).
KEGG pathway uar03420
Class: Genetic Information Processing > Replication and repair
